MapMan bin: DNA damage response > DNA repair mechanisms > nucleotide excision repair (NER) > multifunctional TFIIh complex > XPD subunit
Species: Galdieria sulphuraria
Database: MapMan bin assignment (Mercator4 X4, Ensembl Plants 39)
Identifier: 14.5.3.3.1
Parent bin: DNA damage response > DNA repair mechanisms > nucleotide excision repair (NER) > multifunctional TFIIh complex

Genes assigned to this bin (2):
- Gasu_31270 (DNA excision repair protein ERCC-2)
- Gasu_49010 (DNA excision repair protein ERCC-2)
